Aminosugar metabolism in Turicibacter sanguinis ERR1022367
Subsystem of AGORA2 Turicibacter sanguinis ERR1022367, a genome-scale metabolic model of Turicibacter sanguinis ERR1022367, version 2.01. It holds 7 reactions and 6 genes.

1. N-Acetylglucosamine-6-Phosphate Deacetylase (AGDC), EC 3.5.1.25
   N-acetyl-D-glucosamine 6-phosphate(2-) + H2O -> Acetate + D-Glucosamine 6-phosphate  (cytosol)
   Genes: ERR1022367.contigs.RAST.CDS.425

2. Glutamine-Fructose-6-Phosphate Transaminase (GF6PTA), EC 2.6.1.16
   D-Fructose 6-phosphate + L-glutamine -> D-Glucosamine 6-phosphate + L-glutamate  (cytosol)
   Genes: ERR1022367.contigs.RAST.CDS.1498

3. UDP-N-Acetylglucosamine Diphosphorylase (UAGDP), EC 2.7.7.23
   N-Acetyl-D-glucosamine 1-phosphate + H+ + UTP -> Diphosphate + UDP-N-acetyl-alpha-D-glucosamine(2-)  (cytosol)
   Genes: ERR1022367.contigs.RAST.CDS.1280 and ERR1022367.contigs.RAST.CDS.1280

4. UDP-N-acetylglucosamine 2-epimerase (UAG2E), EC 5.1.3.14
   UDP-N-acetyl-alpha-D-glucosamine(2-) <-> UDP-N-acetyl-D-mannosamine  (cytosol)

5. beta-1,4-N-acetylmannosaminyltransferase (UACMAMAT), EC 2.4.1.187
   UDP-N-acetyl-D-mannosamine + Undecaprenyl diphospho N-acetyl-glucosamine <-> N-Acetyl-beta-D-mannosaminyl-1,4-N-acetyl-D- glucosaminyldiphosphoundecaprenol + H+ + UDP  (cytosol)

6. UDP-N-Acetylglucosamine 4-Epimerase (UAG4E), EC 5.1.3.7
   UDP-N-acetyl-alpha-D-glucosamine(2-) <-> UDP-N-acetyl-D-galactosamine(2-)  (cytosol)
   Genes: ERR1022367.contigs.RAST.CDS.785 or ERR1022367.contigs.RAST.CDS.1602

7. UDP-N-acetylglucosamine 1-carboxyvinyltransferase (EC 2.5.1.7) (UAGCVT_r)
   Phosphoenolpyruvate + UDP-N-acetyl-alpha-D-glucosamine(2-) <-> phosphate + UDP-N-acetyl-3-O-(1-carboxyvinyl)-D-glucosamine  (cytosol)
   Genes: ERR1022367.contigs.RAST.CDS.939

Genes: ERR1022367.contigs.RAST.CDS.425, ERR1022367.contigs.RAST.CDS.1498, ERR1022367.contigs.RAST.CDS.785, ERR1022367.contigs.RAST.CDS.1602, ERR1022367.contigs.RAST.CDS.939, ERR1022367.contigs.RAST.CDS.1280